Organism: Neisseria elongata subsp. glycolytica ATCC 29315. Proteins placed by automatic annotation (unreviewed entries).

Member: galactokinase (EC 2.7.1.6). Genes: galK (NELON_07465, D4DQ73)
  alpha-D-galactose + ATP = alpha-D-galactose 1-phosphate + ADP + H(+) [RHEA:13553]
Member: UDP-glucose--hexose-1-phosphate uridylyltransferase (EC 2.7.7.12). Genes: NELON_07430 (A0A0B5CR52)
  alpha-D-galactose 1-phosphate + UDP-alpha-D-glucose = alpha-D-glucose 1-phosphate + UDP-alpha-D-galactose [RHEA:13989]
Member: UDP-glucose 4-epimerase (EC 5.1.3.2). Genes: NELON_10720 (D4DS24)
  UDP-alpha-D-glucose = UDP-alpha-D-galactose [RHEA:22168]

Pathway: galactose metabolism (carbohydrate metabolism) in Neisseria elongata subsp. glycolytica ATCC 29315.
